L-methionine biosynthesis via de novo pathway in Nocardioides mesophilus

Class: Amino-acid biosynthesis. Proteins placed by automatic annotation (unreviewed entries).

Sub-pathway: L-homoserine from L-aspartate
Step 1 of 3: aspartate kinase (EC 2.7.2.4). Genes: H9L09_10205 (A0A7G9RGA7)
  L-aspartate + ATP = 4-phospho-L-aspartate + ADP [RHEA:23776]
Step 2 of 3: aspartate-semialdehyde dehydrogenase (EC 1.2.1.11). Genes: asd (H9L09_10210, A0A7G9RGA8)
  L-aspartate 4-semialdehyde + phosphate + NADP(+) = 4-phospho-L-aspartate + NADPH + H(+) [RHEA:24284]
Step 3 of 3: homoserine dehydrogenase (EC 1.1.1.3). Genes: H9L09_15710 (A0A7G9R8M6)
  L-homoserine + NAD(+) = L-aspartate 4-semialdehyde + NADH + H(+) [RHEA:15757]
  L-homoserine + NADP(+) = L-aspartate 4-semialdehyde + NADPH + H(+) [RHEA:15761]

Sub-pathway: L-methionine from L-homocysteine (MetH route)
Step 1 of 1: methionine synthase (EC 2.1.1.13). Genes: metH (H9L09_20395, A0A7G9RAY7)
  (6S)-5-methyl-5,6,7,8-tetrahydrofolate + L-homocysteine = (6S)-5,6,7,8-tetrahydrofolate + L-methionine [RHEA:11172]
